Lanosterol biosynthesis in Phaethon lepturus

Class: Terpene metabolism. Proteins placed by automatic annotation (unreviewed entries).

Sub-pathway: lanosterol from farnesyl diphosphate
Step 2 of 3: squalene monooxygenase (EC 1.14.14.17). Genes: N335_00914 (A0A091TBY5)
  squalene + reduced [NADPH--hemoprotein reductase] + O2 = (S)-2,3-epoxysqualene + oxidized [NADPH--hemoprotein reductase] + H2O + H(+) [RHEA:25282]
